Caprolactam degradation - Bradyrhizobium guangdongense
KEGG pathway bgq00930
Organism: Bradyrhizobium guangdongense (Prokaryotes > Bacteria > Alphaproteobacteria > Bradyrhizobium)
The steps and any description are KEGG's general ones. This genome's genes are matched to them by orthology.
Class: Metabolism > Xenobiotics biodegradation and metabolism

Reactions
* epsilon-Caprolactone => 6-Hydroxyhexanoic acid. epsilon-Caprolactone + H2O <=> 6-Hydroxyhexanoic acid (R03751, EC 3.1.1.17, 3.1.1.83). Catalysed by gluconolactonase: X265_08615, X265_10925, X265_10965, X265_26790, X265_26825, X265_38685, X265_26185, X265_09715, X265_38970; epsilon-lactone hydrolase: X265_21445.
* 5-Carboxy-2-pentenoyl-CoA => (3S)-3-Hydroxyadipyl-CoA. 5-Carboxy-2-pentenoyl-CoA + H2O <=> (3S)-3-Hydroxyadipyl-CoA (R06942, EC 4.2.1.17). Catalysed by enoyl-CoA hydratase: X265_25825; 3-hydroxyacyl-CoA dehydrogenase / enoyl-CoA hydratase / 3-hydroxybutyryl-CoA epimerase: X265_34095, X265_28985.
* (3S)-3-Hydroxyadipyl-CoA => 3-Oxoadipyl-CoA. (3S)-3-Hydroxyadipyl-CoA + NAD+ <=> 3-Oxoadipyl-CoA + NADH + H+ (R06941, EC 1.1.1.35). Catalysed by 3-hydroxyacyl-CoA dehydrogenase / enoyl-CoA hydratase / 3-hydroxybutyryl-CoA epimerase: X265_34095, X265_28985.
* Cyclohexyl isocyanide => N-Cyclohexylformamide. N-Cyclohexylformamide <=> Cyclohexyl isocyanide + H2O (R05771, EC 4.2.1.103). Catalysed by cyclohexyl-isocyanide hydratase: X265_17920.
